Streptomycin biosynthesis - Chitinophaga caeni
KEGG pathway cbae00521
Organism: Chitinophaga caeni (Prokaryotes > Bacteria > Bacteroidota > Chitinophaga)
Derived from the reference map by orthology, which does not show that the pathway is active here.
Class: Metabolism > Biosynthesis of other secondary metabolites

[dTDP-L-Rha biosynthesis, Glc-1P => dTDP-L-Rha (module M00793, complete in this genome)]
1. D-Glucose 1-phosphate => dTDP-glucose. dTTP + D-Glucose 1-phosphate <=> Diphosphate + dTDP-glucose (R02328, EC 2.7.7.24). Catalysed by glucose-1-phosphate thymidylyltransferase: COR50_01765, rfbA (COR50_07640).
2. dTDP-glucose => dTDP-4-oxo-6-deoxy-D-glucose. dTDP-glucose <=> dTDP-4-oxo-6-deoxy-D-glucose + H2O (R06513, EC 4.2.1.46). Catalysed by dTDP-glucose 4,6-dehydratase: rfbB (COR50_09370), COR50_09375.
3. dTDP-4-oxo-6-deoxy-D-glucose <=> dTDP-4-dehydro-beta-L-rhamnose (R06514, EC 5.1.3.13). Catalysed by dTDP-4-dehydrorhamnose 3,5-epimerase: rfbC (COR50_09365).
4. dTDP-4-dehydro-beta-L-rhamnose => dTDP-L-rhamnose. dTDP-L-rhamnose + NADP+ <=> dTDP-4-dehydro-beta-L-rhamnose + NADPH + H+ (R02777, EC 1.1.1.133). Catalysed by dTDP-4-dehydrorhamnose reductase: rfbD (COR50_09360), COR50_12805.

[Further reactions]
D-Glucose 1-phosphate <=> D-Glucose 6-phosphate (R08639, EC 5.4.2.2). Catalysed by phosphoglucomutase: COR50_13590.
1D-myo-Inositol 3-phosphate => myo-Inositol. 1D-myo-Inositol 3-phosphate + H2O <=> myo-Inositol + Orthophosphate (R01187, EC 3.1.3.25). Catalysed by myo-inositol-1(or 4)-monophosphatase: COR50_03460, COR50_17445.
D-Glucose => D-Glucose 6-phosphate. ATP + D-Glucose <=> ADP + D-Glucose 6-phosphate (R00299, EC 2.7.1.2). Catalysed by glucokinase: COR50_19990, COR50_21535.

[Other genes on the map]
COR50_05435: dehydrogenase

[Modules complete in this genome]
dTDP-L-Rha biosynthesis, Glc-1P => dTDP-L-Rha (M00793)
